A KEGG organism pathway
Organism: Brassica oleracea (wild cabbage) (Eukaryotes > Plants > Eudicots > Mustard family)
Genes are placed on KEGG's reference pathway by orthology. The organism may not use every step.

[Reaction sequence 1]
1) L-Aspartate => 4-Phospho-L-aspartate. ATP + L-Aspartate <=> ADP + 4-Phospho-L-aspartate (R00480, EC 2.7.2.4). Catalysed by aspartate kinase: 106318648, 106322832, 106327270, 106334256; bifunctional aspartokinase / homoserine dehydrogenase 1: 106294858, 106305801.
2) 4-Phospho-L-aspartate => L-Aspartate 4-semialdehyde. L-Aspartate 4-semialdehyde + Orthophosphate + NADP+ <=> 4-Phospho-L-aspartate + NADPH + H+ (R02291, EC 1.2.1.11). Catalysed by aspartate-semialdehyde dehydrogenase: 106311702, 106343849.
3) L-Aspartate 4-semialdehyde <=> L-Homoserine. L-Homoserine + NAD+ <=> L-Aspartate 4-semialdehyde + NADH + H+ (R01773, EC 1.1.1.3). Catalysed by bifunctional aspartokinase / homoserine dehydrogenase 1: 106294858, 106305801. Alternatively: L-Homoserine + NADP+ <=> L-Aspartate 4-semialdehyde + NADPH + H+ (R01775, EC 1.1.1.3). Catalysed by bifunctional aspartokinase / homoserine dehydrogenase 1: 106294858, 106305801.
4) L-Homoserine => O-Phospho-L-homoserine. ATP + L-Homoserine <=> ADP + O-Phospho-L-homoserine (R01771, EC 2.7.1.39). Catalysed by homoserine kinase: 106301196, 106312970, 106328254.
5) O-Phospho-L-homoserine => L-Threonine. O-Phospho-L-homoserine + H2O <=> L-Threonine + Orthophosphate (R01466, EC 4.2.3.1). Catalysed by threonine synthase: 106304601, 106313219, 106322929, 106335236.

[Reaction sequence 2]
1) 3-Phospho-D-glycerate <=> 3-Phosphonooxypyruvate. 3-Phospho-D-glycerate + NAD+ <=> 3-Phosphonooxypyruvate + NADH + H+ (R01513, EC 1.1.1.95). Catalysed by D-3-phosphoglycerate dehydrogenase / 2-oxoglutarate reductase: 106307120, 106311898, 106314606, 106331276, 106335111.
2) 3-Phosphonooxypyruvate <=> O-Phospho-L-serine. O-Phospho-L-serine + 2-Oxoglutarate <=> 3-Phosphonooxypyruvate + L-Glutamate (R04173, EC 2.6.1.52). Catalysed by phosphoserine aminotransferase: 106313270, 106336092.
3) O-Phospho-L-serine => L-Serine. O-Phospho-L-serine + H2O <=> L-Serine + Orthophosphate (R00582, EC 3.1.3.3). Catalysed by phosphoserine phosphatase: 106311497, 106343683.

[Reaction sequence 3]
1) Choline => Betaine aldehyde. Choline + Oxygen + 2 Reduced ferredoxin + 2 H+ <=> Betaine aldehyde + 2 H2O + 2 Oxidized ferredoxin (R07409, EC 1.14.15.7). Catalysed by choline monooxygenase: 106304560.
2) Betaine aldehyde => Betaine. Betaine aldehyde + NAD+ + H2O <=> Betaine + NADH + 2 H+ (R02565, EC 1.2.1.8). Catalysed by betaine-aldehyde dehydrogenase: 106300125; aldehyde dehydrogenase family 7 member A1: 106297379, 106336455. Alternatively: Betaine aldehyde + NADP+ + H2O <=> Betaine + NADPH + 2 H+ (R02566, EC 1.2.1.8). Catalysed by betaine-aldehyde dehydrogenase: 106300125; aldehyde dehydrogenase family 7 member A1: 106297379, 106336455.

[Reaction sequence 4]
1) Glycine + Lipoylprotein <=> [Protein]-S8-aminomethyldihydrolipoyllysine + CO2 (R03425, EC 1.4.4.2). Catalysed by glycine cleavage system P protein (glycine dehydrogenase): 106303581.
2) [Protein]-S8-aminomethyldihydrolipoyllysine + Tetrahydrofolate <=> Dihydrolipoylprotein + 5,10-Methylenetetrahydrofolate + Ammonia (R04125, EC 2.1.2.10). Catalysed by glycine cleavage system T protein (aminomethyltransferase): 106309609, 106312228.
3) Dihydrolipoylprotein => Lipoylprotein. Dihydrolipoylprotein + NAD+ <=> Lipoylprotein + NADH + H+ (R03815, EC 1.8.1.4). Catalysed by dihydrolipoyl dehydrogenase: 106293072, 106295598, 106300045, 106328211.
4) From the substrate of step 2: Glycine + Tetrahydrofolate => Ammonia + 5,10-Methylenetetrahydrofolate. Glycine + Tetrahydrofolate + NAD+ <=> 5,10-Methylenetetrahydrofolate + Ammonia + CO2 + NADH + H+ (R01221, EC 1.4.1.27). Catalysed by glycine cleavage system P protein (glycine dehydrogenase): 106303581; dihydrolipoyl dehydrogenase: 106293072, 106295598, 106300045, 106328211; glycine cleavage system T protein (aminomethyltransferase): 106309609, 106312228; glycine cleavage system H protein: 106294456, 106307779, 106331840, 106336587, 106336862, 106340599, 106343215.

[Reaction sequence 5 (genes listed for only part of it)]
1) Betaine => N,N-Dimethylglycine. Reaction R13016. No gene is listed for this step.
2) N,N-Dimethylglycine => Sarcosine. Reaction R01564 or R01565 or R13028. No gene is listed for this step.
3) Sarcosine => Glycine. Sarcosine + H2O + Oxygen <=> Glycine + Formaldehyde + Hydrogen peroxide (R00610, EC 1.5.3.1). Catalysed by sarcosine oxidase / L-pipecolate oxidase: 106337378.
4) Glycine <=> L-Serine. 5,10-Methylenetetrahydrofolate + Glycine + H2O <=> Tetrahydrofolate + L-Serine (R00945, EC 2.1.2.1). Catalysed by glycine hydroxymethyltransferase: 106295709, 106300539, 106300736, 106308664, 106312473, 106312595, 106312669, 106314004, 106334677, 106335712, 106342341.
5) L-Serine => Pyruvate. L-Serine <=> Pyruvate + Ammonia (R00220, EC 4.3.1.19). Catalysed by threonine dehydratase: 106335866.

[Further reactions]
* Aminoacetone => Methylglyoxal. Aminoacetone + H2O + Oxygen <=> Methylglyoxal + Ammonia + Hydrogen peroxide (R02529, EC 1.4.3.21). Catalysed by primary-amine oxidase: 106294176, 106302675, 106326433, 106327224, 106335374, 106336083, 106336768.
* Glycine <=> Glyoxylate. Glycine + 2-Oxoglutarate <=> Glyoxylate + L-Glutamate (R00372, EC 2.6.1.4, 2.6.1.44). Catalysed by alanine-glyoxylate transaminase / (R)-3-amino-2-methylpropionate-pyruvate transaminase: 106317481, 106332232, 106335907, 106341091; alanine-glyoxylate transaminase / serine-glyoxylate transaminase / serine-pyruvate transaminase: 106318812, 106335155; glutamate--glyoxylate aminotransferase: 106295814, 106296220, 106312468.
* L-Threonine => 2-Oxobutanoate. L-Threonine <=> 2-Oxobutanoate + Ammonia (R00996, EC 4.3.1.19). Catalysed by threonine dehydratase: 106335866.
* L-Serine <=> Hydroxypyruvate. L-Serine + Pyruvate <=> Hydroxypyruvate + L-Alanine (R00585, EC 2.6.1.51). Catalysed by alanine-glyoxylate transaminase / serine-glyoxylate transaminase / serine-pyruvate transaminase: 106318812, 106335155.
* L-Serine <=> Glycine. L-Serine + Glyoxylate <=> Hydroxypyruvate + Glycine (R00588, EC 2.6.1.45). Catalysed by alanine-glyoxylate transaminase / serine-glyoxylate transaminase / serine-pyruvate transaminase: 106318812, 106335155.
* L-Serine <=> D-Serine (R00589, EC 5.1.1.18). Catalysed by serine racemase: 106322763.
* L-Serine => L-Tryptophan. L-Serine + Indoleglycerol phosphate <=> L-Tryptophan + D-Glyceraldehyde 3-phosphate + H2O (R02722, EC 4.2.1.20). Catalysed by tryptophan synthase alpha chain: 106307643, 106317904; tryptophan synthase beta chain: 106295867, 106302353, 106303229, 106305825, 106308133, 106319040; tryptophan synthase beta chain: 106337138, 106339684.
* D-Glycerate <=> Hydroxypyruvate. D-Glycerate + NAD+ <=> Hydroxypyruvate + NADH + H+ (R01388, EC 1.1.1.29, 1.1.1.81). Catalysed by glycerate dehydrogenase: 106296704, 106300516; glyoxylate/hydroxypyruvate reductase: 106292640, 106298235, 106300614, 106310152.
* D-Glycerate <=> Hydroxypyruvate. D-Glycerate + NADP+ <=> Hydroxypyruvate + NADPH + H+ (R01392, EC 1.1.1.79, 1.1.1.81). Catalysed by glyoxylate/hydroxypyruvate reductase: 106292640, 106298235, 106300614, 106310152.
* D-Glycerate => 3-Phospho-D-glycerate. ATP + D-Glycerate <=> ADP + 3-Phospho-D-glycerate (R01514, EC 2.7.1.31). Catalysed by D-glycerate 3-kinase: 106300109, 106301110, 106320184.
* 2-Phospho-D-glycerate <=> 3-Phospho-D-glycerate (R01518, EC 5.4.2.11, 5.4.2.12). Catalysed by 2,3-bisphosphoglycerate-dependent phosphoglycerate mutase: 106300189, 106302856, 106324995; 2,3-bisphosphoglycerate-independent phosphoglycerate mutase: 106295684, 106311555; 2,3-bisphosphoglycerate-dependent phosphoglycerate mutase: 106307042, 106326418, 106343777.

The pathway described above: Glycine, serine and threonine metabolism - Brassica oleracea (wild cabbage)
KEGG pathway boe00260
Class: Metabolism > Amino acid metabolism

[Modules complete in this genome]
* Serine biosynthesis, glycerate-3P => serine (M00020)
* Threonine biosynthesis, aspartate => homoserine => threonine (M00018)
* Betaine biosynthesis, choline => betaine (M00555)
* Glycine cleavage system (M00621)
